61621 (GEMsforTrophicLevels): Prostaglandin biosynthesis
Organism: Rhinopithecus bieti
71 reactions and 54 genes.

1. Prostaglandin-Endoperoxide Synthase, EC 1.14.99.1
   arachidonate + 2 O2 → prostaglandin G2  (endoplasmic reticulum)
   Genes: PTGS1 or PTGS2
   Evidence: PMID 4521806, 4776443

2. Prostaglandin-Endoperoxide Synthase, EC 1.14.99.1
   2 H+ + prostaglandin G2 → H2O + prostaglandin H2  (endoplasmic reticulum)
   Genes: PTGS1 or PTGS2
   Evidence: PMID 4514999

3. HMR_1308, EC 5.3.99.4
   prostaglandin H2 → prostaglandin I2  (endoplasmic reticulum)
   Genes: PTGIS
   Evidence: PMID 15115769

4. HMR_1310
   6-oxo-prostaglandin F1alpha ⇌ H2O + prostaglandin I2  (endoplasmic reticulum)
   Evidence: PMID 10534257

5. HMR_1313, EC 5.3.99.5
   prostaglandin H2 → thromboxane A2  (endoplasmic reticulum)
   Genes: TBXAS1
   Evidence: PMID 7925341, 11465543

6. HMR 1315
   H2O + thromboxane A2 ⇌ thromboxane B2  (endoplasmic reticulum)

7. NAD Dependent 11-Hydroxythromboxane B2 Dehydrogenase
   11-dehydro-thromboxane B2 + H+ + NADH ⇌ NAD+ + thromboxane B2  (cytosol)

8. HMR_1319
   6-oxo-prostaglandin E1 + H+ + NADH ⇌ 6-oxo-prostaglandin F1alpha + NAD+  (cytosol)

9. HMR 1318
   6-oxo-prostaglandin F1alpha ⇌ H2O + prostaglandin I2  (cytosol)

10. HMR_1320
   6-oxo-prostaglandin F1alpha + 2 H+ + 2 NADH ⇌ H2O + 2 NAD+ + prostaglandin F1alpha  (cytosol)

11. HMR 1321, EC 4.2.1.-
   H2O + prostaglandin A2 ⇌ prostaglandin E2  (cytosol)
   Genes: LOC108543612 or SCARF2
   Evidence: PMID 10200320, 234423

12. HMR_1324
   H2O + prostaglandin B2 ⇌ prostaglandin E2  (cytosol)
   Evidence: PMID 11447235

13. HMR_1341, EC 3.1.-.-
   H2O + prostaglandin-PGE2-glyceryl ester ⇌ glycerol + H+ + prostaglandin E2  (cytosol)
   Evidence: PMID 11447235

14. HMR_1342, EC 3.1.-.-
   H2O + prostaglandin-PGE2-1-glyceryl ester ⇌ glycerol + H+ + prostaglandin E2  (cytosol)
   Evidence: PMID 11447235

15. HMR_1343, EC 3.1.-.-
   H2O + prostaglandin-PGE2-3-glyceryl ester ⇌ glycerol + H+ + prostaglandin E2  (cytosol)
   Evidence: PMID 11447235

16. HMR_1347, EC 3.5.1.99
   2-arachidonoylglycerol + H2O ⇌ arachidonate + glycerol + H+  (cytosol)
   Genes: LOC108535628
   Evidence: PMID 12023533, 11585048

17. HMR_1346, EC 3.5.1.99
   arachidonate + ethanolamine → anandamide + H2O  (cytosol)
   Genes: LOC108535628
   Evidence: PMID 11585048, 12023533, 12060782

18. HMR_1355
   arachidonate + O2 → 8-peroxy-(5Z,9E,11Z,14Z)-eicosatetraenoate + H+  (cytosol)
   Evidence: PMID 2123555

19. HMR_1356
   8-peroxy-(5Z,9E,11Z,14Z)-eicosatetraenoate + ascorbate + O2 → 5,9-cyclo-6,8-cycloperoxy-12-hydroperoxy-(10E,14Z)-eicosadienoate + monodehydroascorbate  (cytosol)
   Evidence: PMID 2123555

20. HMR_1357
   5,9-cyclo-6,8-cycloperoxy-12-hydroperoxy-(10E,14Z)-eicosadienoate + 2 ascorbate → 5,9-cyclo-6,8,12-trihydroxy-(10E,14Z)-eicosadienoic acid + 2 dehydroascorbic acid + H2O  (cytosol)
   Evidence: PMID 2123555

21. HMR_1358
   arachidonate + O2- → 9-peroxy-(5Z,7E,11Z,14Z)-eicosatetraenoate + H+  (cytosol)
   Evidence: PMID 2123555

22. HMR_1359
   9-peroxy-(5Z,7E,11Z,14Z)-eicosatetraenoate + ascorbate + O2 → 9,11-cycloperoxy-5-hydroperoxy-(6E,14Z)-eicosadienoate + monodehydroascorbate  (cytosol)
   Evidence: PMID 2123555

23. HMR_1360
   9,11-cycloperoxy-5-hydroperoxy-(6E,14Z)-eicosadienoate + 2 ascorbate → 5,9,11-trihydroxyprosta-(6E,14Z)-dien-1-oate + 2 dehydroascorbic acid + H2O  (cytosol)
   Evidence: PMID 2123555

24. HMR_1361
   arachidonate + O2- → 11-peroxy-(5Z,8Z,12E,14Z)-eicosatetraenoate + H+  (cytosol)
   Evidence: PMID 2123555

25. HMR_1362
   11-peroxy-(5Z,8Z,12E,14Z)-eicosatetraenoate + ascorbate + O2 → 9,11-cycloperoxy-15-hydroperoxy-(5Z,13E)-eicosadienoate + monodehydroascorbate  (cytosol)
   Evidence: PMID 2123555

26. HMR_1363
   9,11,15-trihydroxyprosta-(5Z,13E)-dien-1-oate + H2O ⇌ 9,11-cycloperoxy-15-hydroperoxy-(5Z,13E)-eicosadienoate + 4 H+  (cytosol)
   Evidence: PMID 2123555

27. HMR_1364
   arachidonate + O2- → 12-peroxy-(5Z,8Z,10E,14Z)-eicosatetraenoate + H+  (cytosol)
   Evidence: PMID 2123555

28. HMR_1365
   12-peroxy-(5Z,8Z,10E,14Z)-eicosatetraenoate + ascorbate + O2 → 11,15-cyclo-12,14-cycloperoxy-8-hydroperoxy-(5Z,9E)-eicosadienoate + monodehydroascorbate  (cytosol)
   Evidence: PMID 2123555

29. HMR_1366
   11,15-cyclo-12,14-cycloperoxy-8-hydroperoxy-(5Z,9E)-eicosadienoate + 4 H+ ⇌ 11,15-cyclo-8,12,14-trihydroxy-(5Z,9E)-eicosadienoic acid + H2O  (cytosol)
   Evidence: PMID 2123555

30. HMR_1322, EC 5.3.-.-
   prostaglandin A2 ⇌ prostaglandin C2  (cytosol)
   Evidence: PMID 234423

31. HMR_1323, EC 5.3.3.9
   prostaglandin B2 ⇌ prostaglandin C2  (cytosol)
   Evidence: PMID 234423

32. HMR_1328
   15-keto-prostaglandin F2alpha + H+ + NADH ⇌ NAD+ + prostaglandin F2alpha  (cytosol)

33. HMR 1325, EC 1.1.1.188
   NAD+ + prostaglandin F2alpha → H+ + NADH + prostaglandin H2  (cytosol)
   Genes: LOC108532990

34. HMR_1312, EC 5.3.99.3
   prostaglandin H2 → prostaglandin E2  (cytosol)
   Genes: ENSRBIG00000029523 or PTGES2 or PTGES3 or PTGES
   Evidence: PMID 10922363

35. HMR_1330, EC 5.3.99.2
   prostaglandin H2 → prostaglandin D2  (cytosol)
   Genes: PTGDS or HPGDS

36. (5Z, 13E)- (15S)-9Alpha, 11Alpha, 15-Trihydroxyprosta-5, 13-Dienoate:NADP+ 11-Oxidoreductase, EC 1.1.1.188
   H+ + NADPH + prostaglandin D2 ⇌ NADP+ + prostaglandin F2alpha  (cytosol)
   Genes: LOC108532990

37. HMR_1326, EC 1.1.1.188
   NADP+ + prostaglandin F2alpha → H+ + NADPH + prostaglandin H2  (cytosol)
   Genes: LOC108532990
   Evidence: PMID 12543809, 7948008

38. HMR_1339, EC 5.3.99.5
   12(S)-HHT + H+ + malonic-dialdehyde ⇌ prostaglandin H2  (cytosol)
   Genes: TBXAS1
   Evidence: PMID 6812567, 6440597, 11097184

39. HMR_1327, EC 1.1.1.184, 1.1.1.189
   NADP+ + prostaglandin F2alpha → H+ + NADPH + prostaglandin E2  (cytosol)
   Genes: LOC108532369 or LOC108532990 or ENSRBIG00000033038 or LOC108515803 or ENSRBIG00000042623 or ENSRBIG00000043004

40. HMR 1332
   H2O + prostaglandin J2 ⇌ prostaglandin D2  (cytosol)
   Evidence: PMID 9755286, 10200320, 11786541, 8521498

41. HMR_1334
   15-deoxy-PGD2 + H2O ⇌ prostaglandin D2  (cytosol)
   Evidence: PMID 8521498, 11786541

42. HMR_1336
   15-dehydro-prostaglandin D2 + H+ + NADPH ⇌ NADP+ + prostaglandin D2  (cytosol)

43. HMR_1338
   15-deoxy-delta-12,14-PGD2 + H2O ⇌ prostaglandin D2  (cytosol)

44. HMR_1383
   9-deoxy-delta12-PGD2 + H2O ⇌ 2 H+ + prostaglandin D2  (cytosol)
   Evidence: PMID 9755286

45. HMR_1333
   H2O + prostaglandin J2 ⇌ prostaglandin D2  (endoplasmic reticulum)
   Evidence: PMID 9755286, 10200320, 11786541, 8521498

46. HMR_1335
   delta-12-prostaglandin J2 + H2O ⇌ prostaglandin D2  (endoplasmic reticulum)
   Evidence: PMID 9755286

47. HMR_1337
   13,14-dihydro-15-keto-PGD2 ⇌ 15-dehydro-prostaglandin D2 + 2 H+  (cytosol)

48. HMR_1344, EC 1.1.1.141
   15-oxo-prostaglandin E2-glyceryl ester + H+ + NADPH ⇌ NADP+ + prostaglandin-PGE2-glyceryl ester  (cytosol)
   Genes: HPGD

49. HMR_1345
   H2O + prostaglandin-PGB2-glyceryl ester ⇌ prostaglandin-PGE2-glyceryl ester  (cytosol)
   Evidence: PMID 11447235

50. HMR_1352, EC 3.1.3.4
   1-lyso-2-arachidonoyl-phosphatidate + H2O ⇌ 2-arachidonoylglycerol + Pi  (cytosol)
   Genes: LPIN1 or PLPP4 or PLPPR2 or LPIN2 or PLPP1 or PLPP3 or PLPP5 or PLPPR3 or PLPPR4 or PLPP2
   Evidence: PMID 11641243

51. HMR_1350, EC 1.14.99.1
   2-arachidonoylglycerol + O2 → 12-hydroperoxyeicosatetraenoate-glyceryl-ester  (cytosol)
   Genes: PTGS1 or PTGS2
   Evidence: PMID 12244105

52. HMR_1370, EC 2.5.1.18
   GSH + prostaglandin A2 ⇌ S-(PGA2)-glutathione  (cytosol)
   Genes: ENSRBIG00000000335 or LOC108516321 or LOC108523776 or LOC108519301 or LOC108519316 or LOC108524063 or GSTK1 or MGST2 or HPGDS or GSTM3 or LOC108528021 or LOC108519319 or GSTO1 or ENSRBIG00000037556 or GSTZ1 or ENSRBIG00000038723 or ENSRBIG00000039409 or PTGES or LOC108541745 or GSTO2 or LOC108519320 or LOC108518709 or ENSRBIG00000041342 or MGST3
   Evidence: PMID 9755286

53. HMR_1374
   15-deoxy-delta-12,14-PGJ2 + H2O ⇌ delta-12-prostaglandin J2  (cytosol)

54. HMR 1373
   delta-12-prostaglandin J2 ⇌ prostaglandin J2  (cytosol)

55. HMR_1367, EC 1.1.1.188, 2.5.1.18
   GSH + prostaglandin J2 ⇌ S-(PGJ2)-glutathione  (cytosol)
   Genes: ENSRBIG00000000335 or LOC108516321 or LOC108523776 or LOC108519301 or LOC108519316 or LOC108524063 or LOC108532990 or GSTK1 or MGST2 or HPGDS or GSTM3 or LOC108528021 or LOC108519319 or GSTO1 or ENSRBIG00000037556 or GSTZ1 or ENSRBIG00000038723 or ENSRBIG00000039409 or PTGES or LOC108541745 or GSTO2 or LOC108519320 or LOC108518709 or ENSRBIG00000041342 or MGST3
   Evidence: PMID 9755286

56. HMR_1375
   15-deoxy-prostaglandin J2 + H2O ⇌ prostaglandin J2  (cytosol)
   Evidence: PMID 10200320, 8521498, 11786541

57. HMR_1376
   15-deoxy-prostaglandin J2 + H2O ⇌ delta-12-prostaglandin J2  (cytosol)
   Evidence: PMID 11786541, 8521498

58. HMR_1379, EC 2.5.1.18
   delta-12-prostaglandin J2 + GSH ⇌ S-(9-deoxy-delta9,12-PGD2)-glutathione  (cytosol)
   Genes: ENSRBIG00000000335 or LOC108516321 or LOC108523776 or LOC108519301 or LOC108519316 or LOC108524063 or GSTK1 or MGST2 or HPGDS or GSTM3 or LOC108528021 or LOC108519319 or GSTO1 or ENSRBIG00000037556 or GSTZ1 or ENSRBIG00000038723 or ENSRBIG00000039409 or PTGES or LOC108541745 or GSTO2 or LOC108519320 or LOC108518709 or ENSRBIG00000041342 or MGST3
   Evidence: PMID 9755286

59. HMR_1382, EC 1.1.1.188
   H+ + NADPH + S-(9-deoxy-delta9,12-PGD2)-glutathione ⇌ NADP+ + S-(11-OH-9-deoxy-delta9,12-PGD2)-glutathione  (cytosol)
   Genes: LOC108532990
   Evidence: PMID 9755286

60. HMR_1384, EC 2.5.1.18
   9-deoxy-delta12-PGD2 + GSH ⇌ S-(9-deoxy-delta12-PGD2)-glutathione  (cytosol)
   Genes: ENSRBIG00000000335 or LOC108516321 or LOC108523776 or LOC108519301 or LOC108519316 or LOC108524063 or GSTK1 or MGST2 or HPGDS or GSTM3 or LOC108528021 or LOC108519319 or GSTO1 or ENSRBIG00000037556 or GSTZ1 or ENSRBIG00000038723 or ENSRBIG00000039409 or PTGES or LOC108541745 or GSTO2 or LOC108519320 or LOC108518709 or ENSRBIG00000041342 or MGST3
   Evidence: PMID 9755286

61. HMR_1387, EC 1.1.1.188
   H+ + NADPH + S-(9-deoxy-delta12-PGD2)-glutathione ⇌ NADP+ + S-(11-hydroxy-9-deoxy-delta12-PGD2)-glutathione  (cytosol)
   Genes: LOC108532990
   Evidence: PMID 9755286

62. Arachidonate 15-Lipoxygenase, EC 1.13.11.33
   dihomo-gamma-linolenate + O2 → 15-HpETrE  (cytosol)
   Genes: ALOX15B or ALOX15

63. HMR_1389
   15(S)-HETrE + H2O ⇌ 15-HpETrE + 2 H+  (cytosol)
   Evidence: PMID 10617998, 1329675

64. Prostaglandin-Endoperoxide Synthase, EC 1.14.99.1
   dihomo-gamma-linolenate + 2 O2 → prostaglandin G1  (cytosol)
   Genes: PTGS1 or PTGS2
   Evidence: PMID 9115911, 9732298

65. HMR_1391, EC 1.14.99.1
   dihomo-gamma-linolenate + 2 O2 → prostaglandin G1  (endoplasmic reticulum)
   Genes: PTGS1 or PTGS2
   Evidence: PMID 9115911, 9732298

66. HMR_1393, EC 1.14.99.1
   2 H+ + prostaglandin G1 ⇌ H2O + prostaglandin H1  (endoplasmic reticulum)
   Genes: PTGS1 or PTGS2

67. HMR_1395, EC 4.2.1.-
   H2O + prostaglandin A1 ⇌ prostaglandin E1  (cytosol)
   Genes: LOC108543612 or SCARF2
   Evidence: PMID 234423

68. HMR_1394, EC 5.3.99.3
   prostaglandin E1 ⇌ prostaglandin H1  (cytosol)
   Genes: ENSRBIG00000029523 or PTGES2 or PTGES3 or PTGES
   Evidence: PMID 9732298, 9115911

69. HMR_1398, EC 2.5.1.18
   GSH + prostaglandin A1 ⇌ S-(PGA1)-glutathione  (cytosol)
   Genes: ENSRBIG00000000335 or LOC108516321 or LOC108523776 or LOC108519301 or LOC108519316 or LOC108524063 or GSTK1 or MGST2 or HPGDS or GSTM3 or LOC108528021 or LOC108519319 or GSTO1 or ENSRBIG00000037556 or GSTZ1 or ENSRBIG00000038723 or ENSRBIG00000039409 or PTGES or LOC108541745 or GSTO2 or LOC108519320 or LOC108518709 or ENSRBIG00000041342 or MGST3
   Evidence: PMID 9755286

70. HMR_1401, EC 5.3.3.9
   prostaglandin A1 ⇌ prostaglandin C1  (cytosol)
   Evidence: PMID 234423

71. HMR_1402, EC 5.3.3.9
   prostaglandin B1 ⇌ prostaglandin C1  (cytosol)
   Evidence: PMID 234423